Organism: Selaginella moellendorffii
Source: MapMan bin assignment (PLAZA 5.0)

Genes assigned to this bin (1):
- SMO353G0330

MapMan bin: RNA processing > pre-mRNA splicing > spliceosome-associated non-snRNP factor activities > splicing factor (RS31/40/41)
Identifier: 16.2.6.3
Parent bin: RNA processing > pre-mRNA splicing > spliceosome-associated non-snRNP factor activities
